# AA53G00752 targets

Organism: Aethionema arabicum
Source: PlantRegMap
Method: promoter motif matches that lie in conserved elements or pass the FunTFBS conservation filter

Targets with a functional binding site (FunTFBS) (45):
AA102G00098, AA10G00206, AA1172G00001, AA123G00162, AA16G00028, AA16G00095, AA18G00237, AA19G00228, AA19G00473, AA1G00170, AA20G00018, AA215G00003, AA23G00010, AA25G00052, AA26G00807, AA29G00173, AA2G00233, AA31G00236, AA31G00320, AA31G00656, AA32G01206, AA37G00178, AA39G00694, AA39G00781, AA3G00283,
AA40G00487, AA43G00031, AA44G00722, AA54G00105, AA54G00119, AA57G00241, AA57G00362, AA57G00493, AA61G00061, AA61G00281, AA61G00515, AA61G00565, AA65G00162, AA65G00329, AA87G00032, AA89G00012, AA89G00013, AA90G00023, AA96G00035, AA9G00055

Targets with a motif in a conserved element (210):
AA102G00207, AA102G00214, AA105G00007, AA105G00020, AA10G00064, AA10G00071, AA10G00176, AA10G00256, AA10G00282, AA10G00313, AA1105G00001, AA1178G00001, AA127G00012, AA12G00062, AA13G00035, AA144G00006, AA15G00062, AA15G00069, AA166G00013, AA16G00004, AA179G00005, AA17G00100, AA17G00117, AA18G00051, AA18G00095,
AA19G00107, AA19G00304, AA1G00009, AA1G00103, AA20G00046, AA21G00276, AA21G00356, AA21G00446, AA21G00531, AA26G00263, AA26G00345, AA26G00401, AA26G00403, AA26G00459, AA26G00474, AA26G00602, AA26G00689, AA27G00100, AA27G00101, AA27G00102, AA27G00103, AA29G00084, AA29G00260, AA29G00282, AA29G00305,
AA2G00016, AA2G00036, AA2G00155, AA2G00166, AA30G00060, AA30G00105, AA30G00111, AA30G00267, AA30G00276, AA30G00298, AA31G00194, AA31G00355, AA31G00469, AA31G00472, AA31G00561, AA31G00567, AA31G00673, AA31G00729, AA31G00747, AA31G00789, AA31G00879, AA31G00884, AA32G00082, AA32G00211, AA32G00223,
AA32G00353, AA32G00432, AA32G00560, AA32G00596, AA32G00889, AA32G01033, AA32G01074, AA32G01185, AA32G01186, AA32G01200, AA33G00007, AA33G00030, AA33G00079, AA33G00141, AA33G00212, AA35G00008, AA35G00037, AA37G00118, AA38G00024, AA38G00073, AA39G00053, AA39G00175, AA39G00220, AA39G00411, AA39G00581,
AA39G00605, AA3G00001, AA3G00042, AA3G00285, AA40G00514, AA40G00628, AA40G00629, AA40G00648, AA41G00010, AA44G00239, AA44G00449, AA44G00624, AA47G00044, AA48G00012, AA4G00144, AA4G00168, AA4G00327, AA52G00058, AA53G00211, AA53G00232, AA53G00276, AA53G00315, AA53G00316, AA53G00327, AA53G00444,
AA53G00448, AA53G00896, AA53G01057, AA53G01058, AA53G01093, AA53G01094, AA53G01295, AA53G01310, AA53G01372, AA54G00317, AA54G00348, AA54G00377, AA55G00037, AA57G00027, AA57G00028, AA57G00254, AA57G00477, AA57G00495, AA5G00057, AA5G00073, AA5G00179, AA5G00185, AA5G00188, AA5G00224, AA5G00286,
AA60G00013, AA60G00059, AA60G00202, AA60G00231, AA60G00232, AA60G00233, AA60G00234, AA60G00240, AA60G00241, AA60G00261, AA61G00066, AA61G00067, AA61G00113, AA61G00194, AA61G00279, AA61G00280, AA61G00431, AA61G00448, AA61G00474, AA61G00582, AA61G00583, AA61G00587, AA61G00647, AA62G00014, AA62G00041,
AA62G00042, AA62G00043, AA62G00044, AA62G00045, AA62G00046, AA62G00047, AA65G00079, AA65G00199, AA65G00200, AA65G00252, AA65G00363, AA6G00118, AA6G00273, AA748G00001, AA75G00024, AA771G00002, AA77G00012, AA77G00014, AA78G00042, AA7G00049, AA87G00084, AA894G00001, AA8G00156, AA8G00198, AA8G00199,
AA8G00225, AA8G00256, AA8G00361, AA91G00003, AA93G00014, AA93G00113, AA96G00015, AA96G00030, AA96G00118, AA9G00061
